One subsystem of AGORA2 Enterococcus faecalis ERR1203928, a genome-scale metabolic model of Enterococcus faecalis ERR1203928, version 2.01: 7 reactions and 7 genes.

reaction | equation | compartment | EC | gene rule | PMID
thiazole phosphate synthesis | ATP + L-cysteine + 1-deoxy-D-xylulose 5-phosphate + L-tyrosine -> 4-Hydroxy-benzyl alcohol + 4-Methyl-5-(2-phosphoethyl)-thiazole + L-alanine + AMP + Carbon dioxide + Water + proton + Diphosphate | cytosol | - | (ERR1203928.contigs.RAST.CDS.2582 or ERR1203928.contigs.RAST.CDS.1614) and unknown genes | -
thiamine-phosphate diphosphorylase | 2-Methyl-4-amino-5-hydroxymethylpyrimidine diphosphate + 4-Methyl-5-(2-phosphoethyl)-thiazole + proton -> Diphosphate + Thiamin monophosphate | cytosol | 2.5.1.3 | ERR1203928.contigs.RAST.CDS.2829 | -
Thiamin Pyrophosphokinase (Ec 2.7.6.2) | ATP + Thiamin -> AMP + proton + Thiamine diphosphate | cytosol | 2.7.6.2 | ERR1203928.contigs.RAST.CDS.1132 | -
thiaminase | Water + Thiamin -> 4-Amino-5-hydroxymethyl-2-methylpyrimidine + 4-Methyl-5-(2-hydroxyethyl)-thiazole + proton | cytosol | 3.5.99.2 | ERR1203928.contigs.RAST.CDS.2820 | -
hydroxymethylpyrimidine kinase (ATP) | 4-Amino-5-hydroxymethyl-2-methylpyrimidine + ATP -> 4-Amino-2-methyl-5-phosphomethylpyrimidine + ADP + proton | cytosol | 2.7.1.49 | ERR1203928.contigs.RAST.CDS.2828 | -
phosphomethylpyrimidine kinase | 4-Amino-2-methyl-5-phosphomethylpyrimidine + ATP -> 2-Methyl-4-amino-5-hydroxymethylpyrimidine diphosphate + ADP | cytosol | 2.7.4.7 | ERR1203928.contigs.RAST.CDS.2828 | -
hydroxyethylthiazole kinase | 4-Methyl-5-(2-hydroxyethyl)-thiazole + ATP -> 4-Methyl-5-(2-phosphoethyl)-thiazole + ADP + proton | cytosol | 2.7.1.50 | ERR1203928.contigs.RAST.CDS.2830 | -

Genes: ERR1203928.contigs.RAST.CDS.2830, ERR1203928.contigs.RAST.CDS.2828, ERR1203928.contigs.RAST.CDS.2582, ERR1203928.contigs.RAST.CDS.1614, ERR1203928.contigs.RAST.CDS.1132, ERR1203928.contigs.RAST.CDS.2820, ERR1203928.contigs.RAST.CDS.2829

Subsystem: Thiamine metabolism